C5-Branched dibasic acid metabolism - Isorropodon fossajaponicum endosymbiont
KEGG pathway ifo00660
Organism: Isorropodon fossajaponicum endosymbiont (Prokaryotes > Bacteria > other Gammaproteobacteria > unclassified Gammaproteobacteria)
Derived from the reference map by orthology, which does not show that the pathway is active here.
Class: Metabolism > Carbohydrate metabolism

## Isoleucine biosynthesis, pyruvate => 2-oxobutanoate (module M00535, partly present)
1) Pyruvate => (R)-2-Methylmalate. Reaction R07399. No gene is listed for this step.
2) (R)-2-Methylmalate <=> 2-Methylmaleate. (R)-2-Methylmalate <=> 2-Methylmaleate + H2O (R03896, EC 4.2.1.35). Catalysed by 3-isopropylmalate/(R)-2-methylmalate dehydratase large subunit: leuC (CVFO_0740); 3-isopropylmalate/(R)-2-methylmalate dehydratase small subunit: leuD (CVFO_0739).
3) 2-Methylmaleate <=> D-erythro-3-Methylmalate. 2-Methylmaleate + H2O <=> D-erythro-3-Methylmalate (R03898, EC 4.2.1.35). Catalysed by 3-isopropylmalate/(R)-2-methylmalate dehydratase large subunit: leuC; 3-isopropylmalate/(R)-2-methylmalate dehydratase small subunit: leuD.
4) D-erythro-3-Methylmalate <=> 2-Oxobutanoate. 2-Oxobutanoate + CO2 + NADH + H+ <=> D-erythro-3-Methylmalate + NAD+ (R00994, EC 1.1.1.85). Catalysed by 3-isopropylmalate dehydrogenase: leuB (CVFO_1546).

## Further reactions
- Pyruvate => (S)-2-Acetolactate. (S)-2-Acetolactate + CO2 <=> 2 Pyruvate (R00226, EC 2.2.1.6). Catalysed by acetolactate synthase I/II/III large subunit: ilvG (CVFO_0439), ilvB (CVFO_0477); acetolactate synthase I/III small subunit: ilvH (CVFO_0440).
- Itaconate <=> Itaconyl-CoA. ATP + Itaconate + CoA <=> ADP + Orthophosphate + Itaconyl-CoA (R02404, EC 6.2.1.5). Catalysed by succinyl-CoA synthetase alpha subunit: sucD (CVFO_0424); succinyl-CoA synthetase beta subunit: sucC (CVFO_0423).
